Organism: Rattus norvegicus
Category: Metabolite Pathway / Metabolic
Propagated by homology from PW000009

Description:
Ammonia can be rerouted from the urine and recycled into the body for use in nitrogen metabolism. Glutamate and glutamine play an important role in this process. There are many other processes that act to recycle ammonia. asparaginase recycles ammonia from asparagine. Glycine cleavage system generates ammonia from glycine. Histidine ammonia lyase forms ammonia from histidine. Serine dehydratase also produces ammonia by cleaving serine.

Reactions:
1. Transport: Ammonia [Cytoplasm] => Ammonia [Mitochondrial Matrix]
2. Water + Carbon dioxide + Ammonia + 2 Adenosine triphosphate => Phosphoric acid + Carbamoyl phosphate + 2 Adenosine diphosphate; enzyme: Carbamoyl-phosphate synthase [ammonia], mitochondrial (Cps1); EC 6.3.4.16; in Mitochondrial Matrix
3. L-Histidine <=> Ammonia + Urocanic acid; enzyme: Histidine ammonia-lyase (Hal); EC 4.3.1.3; in Cytoplasm
4. L-Serine => Pyruvic acid + Ammonia; enzyme: L-serine dehydratase/L-threonine deaminase (Sds); in Cytoplasm
5. Water + L-Glutamic acid + NAD => Ammonia + Oxoglutaric acid + NADH; enzyme: Glutamate dehydrogenase 1, mitochondrial (Glud1); EC 1.4.1.3; in Mitochondrial Matrix
6. Glycine + (R)-lipoic acid => Carbon dioxide + 8-[(Aminomethyl)sulfanyl]-6-sulfanyloctanoic acid; enzyme: Glycine dehydrogenase [decarboxylating], mitochondrial (Gldc); EC 1.4.4.2; in Mitochondrial Matrix
7. 8-[(Aminomethyl)sulfanyl]-6-sulfanyloctanoic acid + Tetrahydrofolic acid => 5,10-Methylene-THF + Ammonia + Dihydrolipoate; enzyme: Aminomethyltransferase (Amt); EC 2.1.2.10; in Mitochondrial Matrix
8. Dihydrolipoate + NAD => (R)-lipoic acid + NADH; enzyme: Dihydrolipoyl dehydrogenase, mitochondrial (Dld); EC 1.8.1.4; in Mitochondrial Matrix
9. Water + L-Asparagine <=> L-Aspartic acid + Ammonia; enzyme: Isoaspartyl peptidase/L-asparaginase (Asrgl1); in Cytoplasm
10. L-Aspartic acid + Water + Adenosine triphosphate + L-Glutamine <=> Adenosine monophosphate + L-Glutamic acid + L-Asparagine + Pyrophosphate; enzyme: Asparagine synthetase [glutamine-hydrolyzing] (Asns); EC 6.3.5.4; in Cytoplasm
11. Ammonia + Adenosine triphosphate + L-Glutamic acid => L-Glutamine + Phosphate + Adenosine diphosphate; enzyme: Glutamine synthetase; EC 6.3.1.2; in Mitochondrial Matrix
12. L-Glutamine + Water => Ammonia + L-Glutamic acid; enzyme: Glutaminase kidney isoform, mitochondrial (Gls); EC 3.5.1.2; in Mitochondrial Matrix

Linked pathways:
Glutamate Metabolism (SMP0000072) via L-Glutamic acid; Histidine Metabolism (SMP0000044) via L-Histidine; Urea Cycle (SMP0000059) via Carbamoyl phosphate; Citric Acid Cycle (SMP0000057) via Pyruvic acid; Aspartate Metabolism (SMP0000067) via L-Aspartic acid; Glycine and Serine Metabolism (SMP0000004) via L-Serine, Glycine

Proteins:
Histidine ammonia-lyase (Hal, Q5EBB8); L-serine dehydratase/L-threonine deaminase (Sds, Q5M8C4); Glycine decarboxylase (Gldc, D4A5Q9); Aminomethyltransferase (Amt, Q5XI85); Isoaspartyl peptidase/L-asparaginase (Asrgl1, Q8CG44); Asparagine synthetase [glutamine-hydrolyzing] (Asns, Q66HR8); Carbamoyl-phosphate synthase [ammonia], mitochondrial (Cps1, P07756); Glutaminase kidney isoform, mitochondrial (Gls, P13264); Glutamate dehydrogenase 1, mitochondrial (Glud1, P10860); Dihydrolipoyl dehydrogenase, mitochondrial (Dld, Q6P6R2)

Metabolites:
(R)-lipoic acid; 5,10-Methylene-THF; 8-[(Aminomethyl)sulfanyl]-6-sulfanyloctanoic acid; Adenosine diphosphate; Adenosine monophosphate; Adenosine triphosphate; Ammonia; Carbamoyl phosphate; Carbon dioxide; Dihydrolipoate; Glycine; L-Asparagine; L-Aspartic acid; L-Glutamic acid; L-Glutamine; L-Histidine; L-Serine; NAD; NADH; Oxoglutaric acid; Phosphate; Phosphoric acid; Pyrophosphate; Pyruvic acid; Tetrahydrofolic acid; Urocanic acid; Water

References:
PMID 3413060, PMID 3205731, PMID 3391277, PMID 11984834, PMID 12753071, PMID 7818476, PMID 15489334, PMID 2120224, PMID 7961661, PMID 2991241, PMID 3038878, PMID 19754428, PMID 2704625, PMID 2704624, PMID 9164856, PMID 2191954, PMID 15632090, PMID 22673903

Pathway: Ammonia Recycling (SMP0087282, PW088301)